One subsystem of EMBL GEMs Belnapia rosea CGMCC 1 10758, a genome-scale metabolic model of Belnapia rosea CGMCC 1 10758: 19 reactions and 23 genes.
The model file names no subsystems; reactions are grouped by the subsystem or pathway that their identifiers have in BiGG, VMH, KEGG or MetaCyc, so a group may be only a fragment of its pathway.

reaction | equation | compartment | EC | gene rule | PMID
3-deoxy-D-arabino-heptulosonate 7-phosphate synthetase | D-Erythrose 4-phosphate + H2O + Phosphoenolpyruvate -> 2-Dehydro-3-deoxy-D-arabino-heptonate 7-phosphate + Phosphate | cytosol | 2.5.1.54 | WP_090563070.1 | -
3-dehydroquinate synthase | 2-Dehydro-3-deoxy-D-arabino-heptonate 7-phosphate -> 3-Dehydroquinate + Phosphate | cytosol | 4.2.3.4 | WP_090568816.1 | -
3-dehydroquinate dehydratase, irreversible | 3-Dehydroquinate -> 3-Dehydroshikimate + H2O | cytosol | 4.2.1.10 | WP_090560535.1 | -
Shikimate dehydrogenase | 3-Dehydroshikimate + H+ + NADPH <-> NADP+ + Shikimate | cytosol | 1.1.1.282 | WP_090561174.1 | -
Shikimate kinase | ATP + Shikimate -> ADP + H+ + Shikimate 5-phosphate | cytosol | 2.7.1.71 | - | -
3-phosphoshikimate 1-carboxyvinyltransferase | Phosphoenolpyruvate + Shikimate 5-phosphate <-> 5-O-(1-Carboxyvinyl)-3-phosphoshikimate + Phosphate | cytosol | 2.5.1.19 | WP_090565443.1 | -
Chorismate synthase | 5-O-(1-Carboxyvinyl)-3-phosphoshikimate -> Chorismate + Phosphate | cytosol | 4.2.3.5 | WP_090560522.1 | -
Anthranilate synthase | Chorismate + L-Glutamine -> Anthranilate + L-Glutamate + H+ + Pyruvate | cytosol | 4.1.3.27 | WP_090564366.1 or WP_090567014.1 or (WP_090567014.1 and WP_090567020.1) | -
Anthranilate phosphoribosyltransferase | Anthranilate + 5-Phospho-alpha-D-ribose 1-diphosphate -> Diphosphate + N-(5-Phospho-D-ribosyl)anthranilate | cytosol | 2.4.2.18 | WP_090567023.1 | -
Phosphoribosylanthranilate isomerase (irreversible) | N-(5-Phospho-D-ribosyl)anthranilate -> 1-(2-Carboxyphenylamino)-1-deoxy-D-ribulose 5-phosphate | cytosol | 5.3.1.24 | WP_090561353.1 | -
Indole-3-glycerol-phosphate synthase | 1-(2-Carboxyphenylamino)-1-deoxy-D-ribulose 5-phosphate + H+ -> C'-(3-Indolyl)-glycerol 3-phosphate + CO2 + H2O | cytosol | 4.1.1.48 | WP_090567027.1 | -
Tryptophan synthase (indoleglycerol phosphate) | C'-(3-Indolyl)-glycerol 3-phosphate + L-Serine -> Glyceraldehyde 3-phosphate + H2O + L-Tryptophan | cytosol | 4.2.1.20 | WP_090561355.1 and WP_090561845.1 | -
Tryptophan synthase (indoleglycerol phosphate) | C'-(3-Indolyl)-glycerol 3-phosphate -> Glyceraldehyde 3-phosphate + Indole | cytosol | 4.2.1.20 | WP_090561845.1 | -
Tryptophan synthase (indole) | Indole + L-Serine -> H2O + L-Tryptophan | cytosol | 4.2.1.20 | WP_090561355.1 | -
Phenylalanine transaminase | 2-Oxoglutarate + L-Phenylalanine <-> L-Glutamate + Phenylpyruvate | cytosol | 2.6.1.9 | WP_090560204.1 or WP_090560665.1 or WP_090561374.1 or WP_090564068.1 or WP_090566495.1 or WP_090570908.1 | -
Tyrosine transaminase | 2-Oxoglutarate + L-Tyrosine <-> 3-(4-Hydroxyphenyl)pyruvate + L-Glutamate | cytosol | 2.6.1.1, 2.6.1.5, 2.6.1.57 | WP_090560204.1 or WP_090560665.1 or WP_090561374.1 or WP_090564068.1 | -
Chorismate mutase | Chorismate -> Prephenate | cytosol | 5.4.99.5 | WP_090564066.1 | -
Prephenate dehydrogenase | NAD+ + Prephenate -> 3-(4-Hydroxyphenyl)pyruvate + CO2 + NADH | cytosol | 1.3.1.12 | WP_090564070.1 or WP_090565443.1 | -
Prephenate dehydratase | H+ + Prephenate -> CO2 + H2O + Phenylpyruvate | cytosol | 4.2.1.91 | WP_090561274.1 or WP_090564066.1 | -

Genes: WP_090567023.1, WP_090564366.1, WP_090567014.1, WP_090567020.1, WP_090564066.1, WP_090560522.1, WP_090563070.1, WP_090568816.1, WP_090560535.1, WP_090567027.1, WP_090560204.1, WP_090560665.1, WP_090561374.1, WP_090564068.1, WP_090566495.1, WP_090570908.1, WP_090564070.1, WP_090565443.1, WP_090561274.1, WP_090561353.1, WP_090561174.1, WP_090561355.1, WP_090561845.1

Subsystem: Tyrosine, Tryptophan, and Phenylalanine Metabolism